A KEGG organism pathway
Organism: Microbacterium esteraromaticum (Prokaryotes > Bacteria > Actinomycetota > Microbacterium)
Projected from a reference pathway through KEGG orthologs, so not all of it need apply to this organism.

[Reactions]
- cis-4-Hydroxy-D-proline => 1-Pyrroline-4-hydroxy-2-carboxylate. cis-4-Hydroxy-D-proline + Acceptor <=> 1-Pyrroline-4-hydroxy-2-carboxylate + Reduced acceptor (R11428, EC 1.5.99.-). Catalysed by D-hydroxyproline dehydrogenase subunit beta: PTQ19_13225; D-hydroxyproline dehydrogenase subunit alpha: PTQ19_13215.
- 1-Pyrroline-4-hydroxy-2-carboxylate => 2,5-Dioxopentanoate. 1-Pyrroline-4-hydroxy-2-carboxylate + H2O <=> 2,5-Dioxopentanoate + Ammonia (R02280, EC 3.5.4.22). Catalysed by 1-pyrroline-4-hydroxy-2-carboxylate deaminase: PTQ19_13075.
- L-Alanine <=> D-Alanine (R00401, EC 5.1.1.1). Catalysed by alanine racemase: alr (PTQ19_03460), PTQ19_08170, PTQ19_08175.
- D-Alanine => D-Alanyl-D-alanine. ATP + 2 D-Alanine <=> ADP + Orthophosphate + D-Alanyl-D-alanine (R01150, EC 6.3.2.4). Catalysed by D-alanine-D-alanine ligase: PTQ19_06530.
- D-Glutamine => D-Glutamate. D-Glutamine + H2O <=> D-Glutamate + Ammonia (R01579, EC 3.5.1.2). Catalysed by phosphoribosylformylglycinamidine synthase subunit PurQ / glutaminase: purQ (PTQ19_01420).
- D-Glutamate => UDP-N-acetylmuramoyl-L-alanyl-D-glutamate. ATP + UDP-N-acetylmuramoyl-L-alanine + D-Glutamate <=> ADP + Orthophosphate + UDP-N-acetylmuramoyl-L-alanyl-D-glutamate (R02783, EC 6.3.2.9). Catalysed by UDP-N-acetylmuramoylalanine--D-glutamate ligase: murD (PTQ19_09435).
- L-Glutamate <=> D-Glutamate (R00260, EC 5.1.1.3). Catalysed by glutamate racemase: murI (PTQ19_10535).
- D-Phenylalanine => Phenylpyruvate. D-Phenylalanine + H2O + Quinone <=> Phenylpyruvate + Ammonia + Hydroquinone (R01374, EC 1.4.5.1). Catalysed by D-amino-acid dehydrogenase: PTQ19_00475.
- L-Proline <=> D-Proline (R01255, EC 5.1.1.4). Catalysed by proline racemase: PTQ19_13195, PTQ19_13210.
- LL-2,6-Diaminoheptanedioate <=> meso-2,6-Diaminoheptanedioate (R02735, EC 5.1.1.7). Catalysed by diaminopimelate epimerase: dapF (PTQ19_06100).
- meso-2,6-Diaminoheptanedioate => L-Lysine. meso-2,6-Diaminoheptanedioate <=> L-Lysine + CO2 (R00451, EC 4.1.1.20). Catalysed by diaminopimelate decarboxylase: PTQ19_00795, lysA (PTQ19_05565).

The pathway described above: D-Amino acid metabolism - Microbacterium esteraromaticum
KEGG pathway mest00470
Class: Metabolism > Metabolism of other amino acids
